Organism: Agarilytica rhodophyticola 017, genome GCF_002157225.2 (Gammaproteobacteria); 19 of 24 orthologous groups of one pathway present.

- CysG, Uroporphyrinogen-III C-methyltransferase (COG0007; EC 2.1.1.107): BVC89_RS17000 (WP_086932337.1, 464 aa), BVC89_RS22045 (WP_086933274.1, 282 aa)
- CobF, Precorrin-2 methylase (COG2243; EC 2.1.1.130): BVC89_RS15760 (WP_086932117.1, 258 aa)
- CobJ, Precorrin-3B methylase (COG1010; EC 2.1.1.131): BVC89_RS15750 (WP_086932115.1, 264 aa)
- CobM, Precorrin-4 methylase (COG2875; EC 2.1.1.133;EC 2.1.1.271): BVC89_RS15745 (WP_086932114.1, 275 aa)
- CobK, Precorrin-6x reductase (COG2099; EC 1.3.1.54): BVC89_RS15775 (WP_086932120.1, 255 aa)
- CobL, Precorrin-6B methylase 1 (COG2241; EC 2.1.1.132): BVC89_RS15765 (WP_086932118.1, 447 aa)
- CobL, Precorrin-6B methylase 2 (COG2242; EC 2.1.1.132): BVC89_RS15765 (WP_086932118.1, 447 aa), BVC89_RS21695 (WP_158658066.1, 214 aa)
- CobH, Precorrin-8X methylmutase CbiC/CobH (COG2082; EC 5.4.99.61): BVC89_RS15770 (WP_086932119.1, 213 aa)
- CobB, Cobyrinic acid a,c-diamide synthase (COG1797; EC 6.3.5.9;EC6.3.5.11): BVC89_RS15790 (WP_245929097.1, 468 aa)
- CobN, Cobalamin biosynthesis protein CobN, Mg-chelatase (COG1429; EC 6.6.1.2): BVC89_RS15655 (WP_086932097.1, 1299 aa)
- BtuR, ATP:corrinoid adenosyltransferase (COG2109; EC 2.5.1.17): BVC89_RS15795 (WP_086932123.1, 197 aa), BVC89_RS16955 (WP_086932328.1, 203 aa)
- CobQ, Cobyric acid synthase (COG1492; EC 6.3.5.10): BVC89_RS16950 (WP_216824999.1, 511 aa)
- CbiB, Cobalamin biosynthesis protein CobD/CbiB (COG1270; EC 6.3.1.10): BVC89_RS16915 (WP_086932321.1, 325 aa)
- CobU, Adenosyl cobinamide kinase/adenosyl cobinamide phosphate guanylyltransferase (COG2087; EC 2.7.7.62;EC 2.7.1.156): BVC89_RS16935 (WP_086932325.1, 195 aa)
- CobS, Cobalamin synthase CobS (adenosylcobinamide-GDP ribazoletransferase) (COG0368; EC 2.7.8.26): BVC89_RS16920 (WP_086932322.1, 275 aa)
- SirB, Sirohydrochlorin ferrochelatase (COG2138; EC 4.99.1.3): BVC89_RS15675 (WP_086932101.1, 388 aa)
- CbiG, Cobalt-precorrin 5A hydrolase (COG2073; EC 3.7.1.12): BVC89_RS15755 (WP_086932116.1, 267 aa)
- CbiD, Cobalt-precorrin-5B methyltransferase (COG1903; EC 2.1.1.195): BVC89_RS15780 (WP_086932121.1, 364 aa)
- CobT, NaMN:DMB phosphoribosyltransferase (COG2038; EC 2.4.2.21): BVC89_RS16930 (WP_086932324.1, 359 aa)
Not found in this genome: CobT2 (COG4547), PduO (COG2096), CobY (COG2266), CbiK (COG4822), CbiZ (COG1865)

Pathway or system: Cobalamine/B12 biosynthesis.
